Organism: Flavobacterium limicola. Proteins placed by automatic annotation (unreviewed entries).

Sub-pathway: (S)-dihydroorotate from bicarbonate
Step 1 of 3: carbamoyl-phosphate synthase (glutamine-hydrolyzing) (EC 6.3.5.5); glutaminase (EC 3.5.1.2). Genes: carA (BC952_2955, A0A495RRI5)
  hydrogencarbonate + L-glutamine + 2 ATP + H2O = carbamoyl phosphate + L-glutamate + 2 ADP + phosphate + 2 H(+) [RHEA:18633]
  L-glutamine + H2O = L-glutamate + NH4(+) [RHEA:15889]
Step 2 of 3: aspartate carbamoyltransferase (EC 2.1.3.2). Genes: pyrB (BC952_2527, A0A495RZ79)
  carbamoyl phosphate + L-aspartate = N-carbamoyl-L-aspartate + phosphate + H(+) [RHEA:20013]

Sub-pathway: orotate from (S)-dihydroorotate (quinone route)
Step 1 of 1: dihydroorotate dehydrogenase (quinone) (EC 1.3.5.2). Genes: pyrD (BC952_2165, A0A495RYD2)
  (S)-dihydroorotate + a quinone = orotate + a quinol [RHEA:30187]

Sub-pathway: UMP from orotate
Step 1 of 2: orotate phosphoribosyltransferase (EC 2.4.2.10). Genes: pyrE (BC952_2365, A0A495RZF1)
  orotidine 5'-phosphate + diphosphate = orotate + 5-phospho-alpha-D-ribose 1-diphosphate [RHEA:10380]
Step 2 of 2: orotidine-5'-phosphate decarboxylase (EC 4.1.1.23). Genes: pyrF (BC952_1316, A0A495S7Y7)
  orotidine 5'-phosphate + H(+) = UMP + CO2 [RHEA:11596]

Pathway: UMP biosynthesis via de novo pathway (pyrimidine metabolism) in Flavobacterium limicola.
